Proteasomal Pup-dependent pathway in Streptomyces inhibens

Class: Protein degradation. Proteins placed by automatic annotation (unreviewed entries).

Other members. Genes: prcB (DY245_12585, A0A371Q5K5), prcA (DY245_12580, A0A371Q5K8), pup (DY245_12595, A0A371Q5L1), pafA (DY245_12565, A0A371Q5R1)
